DTTP biosynthesis in Natronolimnohabitans innermongolicus JCM 12255

Class: Pyrimidine metabolism. Proteins placed by automatic annotation (unreviewed entries).

Member: thymidylate synthase (EC 2.1.1.45). Genes: thyA (C493_00990, L9XKQ5)
  dUMP + (6R)-5,10-methylene-5,6,7,8-tetrahydrofolate = 7,8-dihydrofolate + dTMP [RHEA:12104]
